GDP-alpha-D-mannose biosynthesis in Pseudomonas laurylsulfativorans

Class: Nucleotide-sugar biosynthesis. Proteins placed by automatic annotation (unreviewed entries).

Sub-pathway: GDP-alpha-D-mannose from alpha-D-mannose 1-phosphate (GTP route)
Step 1 of 1: mannose-1-phosphate guanylyltransferase (EC 2.7.7.13); mannose-6-phosphate isomerase (EC 5.3.1.8). Genes: B0D71_27530 (A0A2S3VGF9), B0D71_19520 (A0A2S3VLG9)
  alpha-D-mannose 1-phosphate + GTP + H(+) = GDP-alpha-D-mannose + diphosphate [RHEA:15229]
  D-mannose 6-phosphate = D-fructose 6-phosphate [RHEA:12356]
